Lipid metabolism > fatty acid biosynthesis > fatty acid desaturation > delta-9 stearoyl-ACP desaturase
Lonicera japonica, MapMan bin assignment (PLAZA 5.0)

Identifier: 5.1.7.2
Parent bin: Lipid metabolism > fatty acid biosynthesis > fatty acid desaturation

Genes assigned to this bin (9):
- Lj6C210T2
- Lj7A364T80
- Lj6C220T0
- Lj6C209T2
- Lj6A221T18
- Lju470A17T13
- Lju470A17T12
- Lj6C210G0
- Lj6C209G1
